Organism: Danionella cerebrum. Proteins placed by automatic annotation (unreviewed entries).

Member: trimethyllysine dioxygenase (EC 1.14.11.8). Genes: DNTS_010079 (A0A553N3N5)
  N(6),N(6),N(6)-trimethyl-L-lysine + 2-oxoglutarate + O2 = (3S)-3-hydroxy-N(6),N(6),N(6)-trimethyl-L-lysine + succinate + CO2 [RHEA:14181]
Other members. Genes: DNTS_006688 (A0A553PWK9)

Pathway: carnitine biosynthesis (amine and polyamine biosynthesis) in Danionella cerebrum.
